L-isoleucine biosynthesis in Coleophoma crateriformis

Class: Amino-acid biosynthesis. Proteins placed by automatic annotation (unreviewed entries).

Sub-pathway: 2-oxobutanoate from L-threonine
Step 1 of 1: threonine ammonia-lyase (EC 4.3.1.19). Genes: BP5796_06655 (A0A3D8RPM9)
  L-threonine = 2-oxobutanoate + NH4(+) [RHEA:22108]

Sub-pathway: L-isoleucine from 2-oxobutanoate
Step 1 of 4: acetolactate synthase (EC 2.2.1.6). Genes: BP5796_00096 (A0A3D8T702)
  2 pyruvate + H(+) = (2S)-2-acetolactate + CO2 [RHEA:25249]
Step 2 of 4: ketol-acid reductoisomerase (NADP(+)) (EC 1.1.1.86); ketol-acid reductoisomerase [NAD(P)(+)] (EC 1.1.1.383). Genes: BP5796_02523 (A0A3D8T026)
  (2R)-2,3-dihydroxy-3-methylbutanoate + NADP(+) = (2S)-2-acetolactate + NADPH + H(+) [RHEA:22068]
  (2R,3R)-2,3-dihydroxy-3-methylpentanoate + NADP(+) = (S)-2-ethyl-2-hydroxy-3-oxobutanoate + NADPH + H(+) [RHEA:13493]
Step 3 of 4: dihydroxy-acid dehydratase (EC 4.2.1.9). Genes: BP5796_00537 (A0A3D8T8C8)
  (2R)-2,3-dihydroxy-3-methylbutanoate = 3-methyl-2-oxobutanoate + H2O [RHEA:24809]
  (2R,3R)-2,3-dihydroxy-3-methylpentanoate = (S)-3-methyl-2-oxopentanoate + H2O [RHEA:27694]
Step 3 of 4: dihydroxy-acid dehydratase (EC 4.2.1.9). Genes: BP5796_10011 (A0A3D8QU47), BP5796_03694 (A0A3D8SG91)
  (2R,3R)-2,3-dihydroxy-3-methylpentanoate = (S)-3-methyl-2-oxopentanoate + H2O [RHEA:27694]
  (2R)-2,3-dihydroxy-3-methylbutanoate = 3-methyl-2-oxobutanoate + H2O [RHEA:24809]

Not placed at a step:
Other members. Genes: BP5796_02647 (A0A3D8SYU9)
